Organism: Alkanindiges illinoisensis. Proteins placed by automatic annotation (unreviewed entries).

Other members. Genes: lspA (E2B99_07960, A0A4Y7XC58)

Pathway: lipoprotein biosynthesis (signal peptide cleavage) (protein modification) in Alkanindiges illinoisensis.
